Pyruvate metabolism in Escherichia vulneris NBRC 102420
Subsystem of EMBL GEMs Escherichia vulneris NBRC 102420, a genome-scale metabolic model of Escherichia vulneris NBRC 102420. It holds 15 reactions and 24 genes.
The model file names no subsystems; reactions are grouped by the subsystem or pathway that their identifiers have in BiGG, VMH, KEGG or MetaCyc, so a group may be only a fragment of its pathway.

- Acetate + ATP <=> Acetyl phosphate + ADP in the cytosol. Acetate kinase (EC 2.7.2.15), encoded by ackA [WP_042389557_1] or WP_042391342.1.
- Acetyl-CoA + Phosphate <=> Acetyl phosphate + CoA in the cytosol. Phosphotransacetylase (EC 2.3.1.8), encoded by pta [WP_042389555_1].
- Acetate + ATP + CoA => Acetyl-CoA + AMP + Diphosphate in the cytosol. Acetyl-CoA synthetase (EC 6.2.1.1), encoded by WP_042388793.1.
- Acetaldehyde + CoA + NAD+ <=> Acetyl-CoA + H+ + NADH in the cytosol. Acetaldehyde dehydrogenase (acetylating) (EC 1.2.1.10), encoded by WP_042394408.1.
- Acetyl-CoA + 2 H+ + 2 NADH => CoA + Ethanol + 2 NAD+ in the cytosol. Acetaldehyde dehydrogenase, encoded by WP_042394408.1.
- Ethanol + NAD+ <=> Acetaldehyde + H+ + NADH in the cytosol. Alcohol dehydrogenase (ethanol) (EC 1.1.1.71), encoded by FN633_RS10625 [WP_042390891_1] or adhP [WP_042391019_1] or WP_042391065.1 or WP_042394408.1 or WP_042394516.1.
- Acetaldehyde + H+ + NADH => Ethanol + NAD+ in the cytosol. Alcohol dehydrogenase  reverse rxn  acetaldehyde   ethanol (EC 1.1.1.71), encoded by adhP [WP_042391019_1].
- FAD + L-Malate => FADH2 + Oxaloacetate in the cytosol. (S)-Malate:(acceptor) oxidoreductase (EC 1.1.5.4), encoded by WP_042389646.1.
- H+ + Oxaloacetate => CO2 + Pyruvate in the cytosol. Oxaloacetate decarboxylase (EC 4.1.1.3), encoded by kdgA [WP_042391344_1].
- D-Lactate + NAD+ <=> H+ + NADH + Pyruvate in the cytosol. D-lactate dehydrogenase (EC 1.1.1.28), encoded by WP_042389759.1 or WP_042390815.1.
- CoA + Pyruvate => Acetyl-CoA + Formate in the cytosol. Pyruvate formate lyase (EC 2.3.1.54), encoded by (WP_042392413.1 and WP_042392415.1) or (WP_042392413.1 and grcA [WP_042395490_1]) or (WP_042392413.1 and WP_042392415.1 and grcA [WP_042395490_1]).
- CoA + H+ + Pyruvate + Flavodoxin (oxidized) - obsolete => Acetyl-CoA + CO2 + Flavodoxin (reduced) - obsolete in the cytosol. Pyruvate flavodoxin oxidoreductase (EC 1.2.7.-, 1.2.7.1), encoded by (fldB [WP_042388029_1] and WP_042390809.1) or (WP_042388035.1 and WP_042389749.1) or (WP_042389749.1 and WP_077776479.1) or (WP_042390809.1 and WP_077776533.1).
- CoA + 2 Flavodoxin semi oxidized + Pyruvate => Acetyl-CoA + CO2 + 2 Flavodoxin reduced + H+ in the cytosol. Pyruvate synthase, encoded by (fldB [WP_042388029_1] and WP_042390809.1) or (WP_042390809.1 and WP_077776533.1).
- H+ + H2O + 1.5 O2 + Phosphate + Pyruvate => Acetyl phosphate + CO2 + 2 Hydrogen peroxide in the cytosol. Pyruvate Oxidase (2), encoded by WP_042395469.1.
- Reduced glutathione + D-Lactaldehyde + NAD+ <=> H+ + (R)-S-Lactoylglutathione + NADH in the cytosol. D-Lactaldehyde NAD+ oxidoreductase (glutathione-formylating), encoded by WP_042390780.1.

Genes: WP_042394408.1, ackA, WP_042391342.1, WP_042388793.1, adhP, FN633_RS10625, WP_042391065.1, WP_042394516.1, WP_042389646.1, WP_042390780.1, WP_042389759.1, WP_042390815.1, kdgA, WP_042392413.1, WP_042392415.1, grcA, fldB, WP_042390809.1, WP_042388035.1, WP_042389749.1, WP_077776479.1, WP_077776533.1, WP_042395469.1, pta